# RNA processing > pre-mRNA splicing > U12-type-intron-specific minor spliceosome

Organism: Petunia axillaris
Source: MapMan bin assignment (PLAZA 5.0)

RNA processing > pre-mRNA splicing > U12-type-intron-specific minor spliceosome > U11 small nuclear ribonucleoprotein particle (snRNP) (3):
Peaxi162Scf00020g01713, Peaxi162Scf00071g01413, Peaxi162Scf00286g00334

RNA processing > pre-mRNA splicing > U12-type-intron-specific minor spliceosome > U11/U12 small nuclear ribonucleoprotein particle (snRNP) (5):
Peaxi162Scf00145g00117, Peaxi162Scf00160g00719, Peaxi162Scf00254g00422, Peaxi162Scf00357g00431, Peaxi162Scf00362g01188

RNA processing > pre-mRNA splicing > U12-type-intron-specific minor spliceosome > splicing factor (RGH3) (1):
Peaxi162Scf00011g01832

RNA processing > pre-mRNA splicing > U12-type-intron-specific minor spliceosome > splicing factor (RBM48) (1):
Peaxi162Scf00105g01417

Identifier: 16.2.4
Parent bin: RNA processing > pre-mRNA splicing
Child terms with annotated genes: RNA processing > pre-mRNA splicing > U12-type-intron-specific minor spliceosome > U11 small nuclear ribonucleoprotein particle (snRNP) (3); RNA processing > pre-mRNA splicing > U12-type-intron-specific minor spliceosome > U11/U12 small nuclear ribonucleoprotein particle (snRNP) (5); RNA processing > pre-mRNA splicing > U12-type-intron-specific minor spliceosome > splicing factor (RGH3) (1); RNA processing > pre-mRNA splicing > U12-type-intron-specific minor spliceosome > splicing factor (RBM48) (1)
